Organism: Sequoiadendron giganteum
Source: MapMan bin assignment (PLAZA 5.0)

Genes assigned to this bin (1):
- SEGI_24757

MapMan bin: Photosynthesis > photophosphorylation > photosystem I > LHC-I complex > component LHCa3
Identifier: 1.1.4.1.3
Parent bin: Photosynthesis > photophosphorylation > photosystem I > LHC-I complex
